Organism: Oryza sativa ssp. japonica
Source: MapMan bin assignment (PLAZA 5.0)

Genes assigned to this bin (17):
LOC4324984, LOC4326813, LOC4327418, LOC4330486, LOC4331097, LOC4339042, LOC4341748, LOC4343429, LOC4345310, LOC4345560, LOC4346046, LOC4346233, LOC4346700, LOC4347577, LOC4347651, LOC4349126, LOC4350806

MapMan bin: Vesicle trafficking > post-Golgi trafficking > vesicle tethering > RAB-GTPase activation > RAB-GTPase-activating protein (RAB-GAP)
Identifier: 22.3.4.2.1
Parent bin: Vesicle trafficking > post-Golgi trafficking > vesicle tethering > RAB-GTPase activation
